MapMan bin: External stimuli response > temperature
Species: Lolium perenne
Database: MapMan bin assignment (PLAZA 5.0)
Identifier: 26.4
Parent bin: External stimuli response
Child terms with annotated genes: External stimuli response > temperature > sensing and signalling (3); External stimuli response > temperature > heat response (6); External stimuli response > temperature > cold response (14)

External stimuli response > temperature > sensing and signalling (3):
- V3.Lp_chr3_0G19758
- V3.Lp_chr4_0G5180
- V3.Lp_chr4_0G21912

External stimuli response > temperature > heat response (6):
- V3.Lp_chr3_0G17296
- V3.Lp_chr4_0G3770
- V3.Lp_chr4_0G17584
- V3.Lp_chr1_0G17670
- V3.Lp_chr6_0G17186
- V3.Lp_chr6_0G5516

External stimuli response > temperature > cold response (14):
- V3.Lp_chr4_0G3190
- V3.Lp_chr2_0G20542
- V3.Lp_chr3_0G22926
- V3.Lp_chr2_0G21232
- V3.Lp_chr7_0.1G3282
- V3.Lp_chr3_0G5088
- V3.Lp_chr2_0G21234
- V3.Lp_chr3_0G22932
- V3.Lp_chr6_0G4648
- V3.Lp_chr2_0G684
- V3.Lp_chr5_0G2040
- V3.Lp_chr7_0.1G11264
- V3.Lp_chr7_0.1G7190
- V3.Lp_chr4_0G13600
